Tetrahydrofolylpolyglutamate biosynthesis in Penicillium rubens Wisconsin 54-1255

Class: Cofactor biosynthesis. Proteins placed by automatic annotation (unreviewed entries).

Member: tetrahydrofolate synthase (EC 6.3.2.17). Genes: Pc13g07660 (B6H454)
  (6S)-5,6,7,8-tetrahydrofolyl-(gamma-L-Glu)(n) + L-glutamate + ATP = (6S)-5,6,7,8-tetrahydrofolyl-(gamma-L-Glu)(n+1) + ADP + phosphate + H(+) [RHEA:10580]
Member: dihydrofolate synthase (EC 6.3.2.12). Genes: Pc22g17760 (B6HT98)
  7,8-dihydropteroate + L-glutamate + ATP = 7,8-dihydrofolate + ADP + phosphate + H(+) [RHEA:23584]
